Lipoprotein biosynthesis (diacylglyceryl transfer) in Agrobacterium bohemicum

Class: Protein modification. Proteins placed by automatic annotation (unreviewed entries).

Member: phosphatidylglycerol--prolipoprotein diacylglyceryl transferase (EC 2.5.1.145). Genes: lgt (ATO67_04620, A0A135P445)
  L-cysteinyl-[prolipoprotein] + a 1,2-diacyl-sn-glycero-3-phospho-(1'-sn-glycerol) = an S-1,2-diacyl-sn-glyceryl-L-cysteinyl-[prolipoprotein] + sn-glycerol 1-phosphate + H(+) [RHEA:56712]
